Cell wall organisation > cutin and suberin > cuticular lipid formation > alkane-forming pathway > CER1-CER3 alkane-forming complex > aldehyde-generating component CER3
Zoysia japonica ssp. nagirizaki, MapMan bin assignment (PLAZA 5.0)

Identifier: 21.9.1.7.1.2
Parent bin: Cell wall organisation > cutin and suberin > cuticular lipid formation > alkane-forming pathway > CER1-CER3 alkane-forming complex

Genes assigned to this bin (4):
Zjn_sc00008.1.g03740.1.am.mk, Zjn_sc00018.1.g07670.1.am.mk, Zjn_sc00086.1.g02970.1.sm.mk, Zjn_sc00015.1.g02300.1.sm.mkhc
